AMP biosynthesis via salvage pathway in Candidozyma haemuli

Class: Purine metabolism. Proteins placed by automatic annotation (unreviewed entries).

Sub-pathway: AMP from adenine
Step 1 of 1: adenine phosphoribosyltransferase (EC 2.4.2.7). Genes: CXQ85_004792 (A0A2V1AXN8)
  AMP + diphosphate = 5-phospho-alpha-D-ribose 1-diphosphate + adenine [RHEA:16609]

Sub-pathway: AMP from adenosine
Step 1 of 1: adenosine kinase (EC 2.7.1.20). Genes: CXQ85_003696 (A0A2V1APQ7)
  adenosine + ATP = AMP + ADP + H(+) [RHEA:20824]
